Pathway: Lysine biosynthesis - Pseudomonas cannabina pv. alisalensis
KEGG pathway pcab00300
Organism: Pseudomonas cannabina pv. alisalensis (Prokaryotes > Bacteria > other Gammaproteobacteria > Pseudomonas)
Derived from the reference map by orthology, which does not show that the pathway is active here.
Class: Metabolism > Amino acid metabolism

Lysine biosynthesis, succinyl-DAP pathway, aspartate => lysine (module M00016, complete in this genome)
Step 1: L-Aspartate => 4-Phospho-L-aspartate. ATP + L-Aspartate <=> ADP + 4-Phospho-L-aspartate (R00480, EC 2.7.2.4). Catalysed by aspartate kinase: JGS08_07030.
Step 2: 4-Phospho-L-aspartate => L-Aspartate 4-semialdehyde. L-Aspartate 4-semialdehyde + Orthophosphate + NADP+ <=> 4-Phospho-L-aspartate + NADPH + H+ (R02291, EC 1.2.1.11). Catalysed by aspartate-semialdehyde dehydrogenase: asd (JGS08_16945).
Step 3: L-Aspartate 4-semialdehyde => (2S,4S)-4-Hydroxy-2,3,4,5-tetrahydrodipicolinate. L-Aspartate 4-semialdehyde + Pyruvate <=> (2S,4S)-4-Hydroxy-2,3,4,5-tetrahydrodipicolinate + H2O (R10147, EC 4.3.3.7). Catalysed by 4-hydroxy-tetrahydrodipicolinate synthase: JGS08_08540, JGS08_24660.
Step 4: (2S,4S)-4-Hydroxy-2,3,4,5-tetrahydrodipicolinate => 2,3,4,5-Tetrahydrodipicolinate. 2,3,4,5-Tetrahydrodipicolinate + NAD+ + H2O <=> (2S,4S)-4-Hydroxy-2,3,4,5-tetrahydrodipicolinate + NADH + H+ (R04198, EC 1.17.1.8). Catalysed by 4-hydroxy-tetrahydrodipicolinate reductase: dapB (JGS08_21945). Alternatively: 2,3,4,5-Tetrahydrodipicolinate + NADP+ + H2O <=> (2S,4S)-4-Hydroxy-2,3,4,5-tetrahydrodipicolinate + NADPH + H+ (R04199, EC 1.17.1.8). Catalysed by 4-hydroxy-tetrahydrodipicolinate reductase: dapB.
Step 5: 2,3,4,5-Tetrahydrodipicolinate => N-Succinyl-2-L-amino-6-oxoheptanedioate. Succinyl-CoA + 2,3,4,5-Tetrahydrodipicolinate + H2O <=> CoA + N-Succinyl-2-L-amino-6-oxoheptanedioate (R04365, EC 2.3.1.117). Catalysed by 2,3,4,5-tetrahydropyridine-2,6-dicarboxylate N-succinyltransferase: dapD (JGS08_07590).
Step 6: N-Succinyl-2-L-amino-6-oxoheptanedioate <=> N-Succinyl-LL-2,6-diaminoheptanedioate. N-Succinyl-LL-2,6-diaminoheptanedioate + 2-Oxoglutarate <=> N-Succinyl-2-L-amino-6-oxoheptanedioate + L-Glutamate (R04475, EC 2.6.1.17). Catalysed by acetylornithine/N-succinyldiaminopimelate aminotransferase: JGS08_14430; N-succinyldiaminopimelate aminotransferase: dapC (JGS08_07610).
Step 7: N-Succinyl-LL-2,6-diaminoheptanedioate => LL-2,6-Diaminoheptanedioate. N-Succinyl-LL-2,6-diaminoheptanedioate + H2O <=> Succinate + LL-2,6-Diaminoheptanedioate (R02734, EC 3.5.1.18). Catalysed by succinyl-diaminopimelate desuccinylase: dapE (JGS08_07565).
Step 8: LL-2,6-Diaminoheptanedioate <=> meso-2,6-Diaminoheptanedioate (R02735, EC 5.1.1.7). Catalysed by diaminopimelate epimerase: dapF (JGS08_25415).
Step 9: meso-2,6-Diaminoheptanedioate => L-Lysine. meso-2,6-Diaminoheptanedioate <=> L-Lysine + CO2 (R00451, EC 4.1.1.20). Catalysed by diaminopimelate decarboxylase: JGS08_13345, lysA (JGS08_25410).

Further reactions
  2-Oxoadipate <=> L-2-Aminoadipate. L-2-Aminoadipate + 2-Oxoglutarate <=> 2-Oxoadipate + L-Glutamate (R01939, EC 2.6.1.39). Catalysed by 2-aminoadipate transaminase: JGS08_17630.
  meso-2,6-Diaminoheptanedioate => UDP-N-acetylmuramoyl-L-alanyl-gamma-D-glutamyl-meso-2,6-diaminopimelate. ATP + UDP-N-acetylmuramoyl-L-alanyl-D-glutamate + meso-2,6-Diaminoheptanedioate <=> ADP + Orthophosphate + UDP-N-acetylmuramoyl-L-alanyl-gamma-D-glutamyl-meso-2,6-diaminopimelate (R02788, EC 6.3.2.13). Catalysed by UDP-N-acetylmuramoyl-L-alanyl-D-glutamate--2,6-diaminopimelate ligase: JGS08_21505.
  UDP-N-acetylmuramoyl-L-alanyl-gamma-D-glutamyl-meso-2,6-diaminopimelate => UDP-N-acetylmuramoyl-L-alanyl-D-glutamyl-6-carboxy-L-lysyl-D-alanyl-D-alanine. ATP + UDP-N-acetylmuramoyl-L-alanyl-gamma-D-glutamyl-meso-2,6-diaminopimelate + D-Alanyl-D-alanine <=> ADP + Orthophosphate + UDP-N-acetylmuramoyl-L-alanyl-D-glutamyl-6-carboxy-L-lysyl-D-alanyl-D-alanine (R04617, EC 6.3.2.10). Catalysed by UDP-N-acetylmuramoyl-tripeptide--D-alanyl-D-alanine ligase: JGS08_21500.
  L-Homoserine <=> L-Aspartate 4-semialdehyde. L-Homoserine + NAD+ <=> L-Aspartate 4-semialdehyde + NADH + H+ (R01773, EC 1.1.1.3). Catalysed by homoserine dehydrogenase: JGS08_07365.
  L-Homoserine <=> L-Aspartate 4-semialdehyde. L-Homoserine + NADP+ <=> L-Aspartate 4-semialdehyde + NADPH + H+ (R01775, EC 1.1.1.3). Catalysed by homoserine dehydrogenase: JGS08_07365.

Compounds on the reference map, across all species
Acetyl-CoA; 2-Oxoglutarate; L-Lysine; L-Aspartate; L-Homoserine; 2-Oxoadipate; L-Aspartate 4-semialdehyde; N6-(L-1,3-Dicarboxypropyl)-L-lysine; LL-2,6-Diaminoheptanedioate; meso-2,6-Diaminoheptanedioate; L-2-Aminoadipate; (R)-2-Hydroxybutane-1,2,4-tricarboxylate; 4-Phospho-L-aspartate; L-2-Amino-6-oxoheptanedioate; 2,3,4,5-Tetrahydrodipicolinate; (Z)-But-1-ene-1,2,4-tricarboxylate; L-2-Aminoadipate 6-semialdehyde; N6-Acetyl-LL-2,6-diaminoheptanedioate; N-Succinyl-LL-2,6-diaminoheptanedioate; N-Succinyl-2-L-amino-6-oxoheptanedioate; UDP-N-acetylmuramoyl-L-alanyl-gamma-D-glutamyl-meso-2,6-diaminopimelate; UDP-N-acetylmuramoyl-L-alanyl-D-glutamyl-6-carboxy-L-lysyl-D-alanyl-D-alanine; alpha-Aminoadipoyl-S-acyl enzyme; N-Acetyl-L-2-amino-6-oxopimelate; L-2-Aminoadipate adenylate; Homoisocitrate; L-Pyrrolysine; LysW-gamma-L-alpha-aminoadipate; LysW-gamma-L-alpha-aminoadipyl 6-phosphate; LysW-gamma-L-alpha-aminoadipate 6-semialdehyde; LysW-gamma-L-lysine; (2S,4S)-4-Hydroxy-2,3,4,5-tetrahydrodipicolinate; (2R,3R)-3-Methylornithine; (2R,3R)-3-Methylornithinyl-N6-lysine; (2R,3R)-3-Methylglutamyl-5-semialdehyde-N6-lysine

Modules complete in this genome
  Lysine biosynthesis, succinyl-DAP pathway, aspartate => lysine (M00016)

Related pathways
  Glycolysis / Gluconeogenesis; Citrate cycle (TCA cycle); Alanine, aspartate and glutamate metabolism; Glycine, serine and threonine metabolism; Lysine degradation; Peptidoglycan biosynthesis; Pyruvate metabolism
